Organism: Corynebacterium tuberculostearicum. Proteins placed by automatic annotation (unreviewed entries).

Sub-pathway: L-valine from pyruvate
Step 1 of 4: acetolactate synthase (EC 2.2.1.6). Genes: JDP02_00935 (A0A8I1HRX5), ilvN (JDP02_00940, A0A8I1LAB3)
  2 pyruvate + H(+) = (2S)-2-acetolactate + CO2 [RHEA:25249]
Step 2 of 4: ketol-acid reductoisomerase (NADP(+)) (EC 1.1.1.86); ketol-acid reductoisomerase [NAD(P)(+)] (EC 1.1.1.383). Genes: ilvC (JDP02_00945, A0A8I1L6V1)
  (2R)-2,3-dihydroxy-3-methylbutanoate + NADP(+) = (2S)-2-acetolactate + NADPH + H(+) [RHEA:22068]
  (2R,3R)-2,3-dihydroxy-3-methylpentanoate + NADP(+) = (S)-2-ethyl-2-hydroxy-3-oxobutanoate + NADPH + H(+) [RHEA:13493]
Step 3 of 4: dihydroxy-acid dehydratase (EC 4.2.1.9). Genes: ilvD (JDP02_00920, A0A8I1HVN6)
  (2R)-2,3-dihydroxy-3-methylbutanoate = 3-methyl-2-oxobutanoate + H2O [RHEA:24809]
  (2R,3R)-2,3-dihydroxy-3-methylpentanoate = (S)-3-methyl-2-oxopentanoate + H2O [RHEA:27694]
Step 4 of 4: branched-chain-amino-acid transaminase (EC 2.6.1.42). Genes: JDP02_02905 (A0A8I1LAP7)
  L-isoleucine + 2-oxoglutarate = (S)-3-methyl-2-oxopentanoate + L-glutamate [RHEA:24801]
  L-valine + 2-oxoglutarate = 3-methyl-2-oxobutanoate + L-glutamate [RHEA:24813]
  L-leucine + 2-oxoglutarate = 4-methyl-2-oxopentanoate + L-glutamate [RHEA:18321]

Pathway: L-valine biosynthesis (amino-acid biosynthesis) in Corynebacterium tuberculostearicum.
